Path2Models BMID000000140865: Propanoate metabolism
Organism: Methanocaldococcus sp. (strain FS406-22)
6 reactions and 8 genes.
The model assigns no subsystems; reactions are grouped by the KEGG pathway of their KEGG reaction, so a group may be only a fragment of its pathway. Arrows are two-way because the pipeline did not curate directions.

reaction | equation | compartment | EC | gene rule | PMID
Acetyl-CoA:acetyl-CoA C-acetyltransferase | CoA + acetoacetyl-CoA(4-) <-> 2 acetyl-CoA(4-) | intracellular | 2.3.1.16, 2.3.1.9 | MFS40622_RS03695 [MFS40622_0741] | -
Acetyl-CoA:carbon-dioxide ligase (ADP-forming) | H(+) + malonyl-CoA(5-) + ADP + phosphate <-> acetyl-CoA(4-) + ATP + bicarbonate | intracellular | 6.4.1.2 | MFS40622_RS04260 [MFS40622_0855] | -
Propanoyl-CoA:carbon-dioxide ligase (ADP-forming) | H(+) + (S)-methylmalonyl-CoA(5-) + ADP + phosphate <-> ATP + bicarbonate + propionyl-CoA(4-) | intracellular | 6.4.1.3 | MFS40622_RS04260 [MFS40622_0855] | -
2-oxobutanoate:ferredoxin 2-oxidoreductase (CoA-propanoylating) | 2 H(+) + CO(2) + 2 reduced ferredoxin + propionyl-CoA(4-) <-> CoA + 2-oxobutanoate + 2 oxidized ferredoxin | intracellular | 1.2.7.1, 1.2.7.2 | porC [MFS40622_0474] or porD [MFS40622_0475] or porA [MFS40622_0476] or porB [MFS40622_0477] | -
Succinate:CoA ligase (ADP-forming) | ADP + phosphate + succinyl-CoA(5-) <-> CoA + succinate(2-) + ATP | intracellular | 6.2.1.4, 6.2.1.5 | sucC [MFS40622_0018] or sucD [MFS40622_0690] | -
Succinate:CoA ligase (GDP-forming) | H(+) + CoA + succinate(2-) + GTP <-> GDP(2-) + phosphate + succinyl-CoA(5-) | intracellular | 6.2.1.4 | sucC [MFS40622_0018] or sucD [MFS40622_0690] | -